One subsystem of AGORA2 Coprococcus eutactus ERR1022301, a genome-scale metabolic model of Coprococcus eutactus ERR1022301, version 2.01: 9 reactions and 12 genes.

reaction | equation | compartment | EC | gene rule | PMID
4-amino-5-hydroxymethyl-2-methylpyrimidine synthetase | 5-amino-1-(5-phospho-D-ribosyl)imidazole + H2O => 4-Amino-5-hydroxymethyl-2-methylpyrimidine + glycolaldehyde + 0.5 O2 + phosphate | cytosol | - | ERR1022301.contigs.RAST.CDS.1856 | -
hydroxymethylpyrimidine kinase (ATP) | 4-Amino-5-hydroxymethyl-2-methylpyrimidine + ATP => 4-Amino-2-methyl-5-phosphomethylpyrimidine + ADP + H+ | cytosol | 2.7.1.49 | ERR1022301.contigs.RAST.CDS.1388 | -
phosphomethylpyrimidine kinase | 4-Amino-2-methyl-5-phosphomethylpyrimidine + ATP => 2-Methyl-4-amino-5-hydroxymethylpyrimidine diphosphate + ADP | cytosol | 2.7.4.7 | ERR1022301.contigs.RAST.CDS.1388 | -
thiamine-phosphate diphosphorylase | 2-Methyl-4-amino-5-hydroxymethylpyrimidine diphosphate + 4-Methyl-5-(2-phosphoethyl)-thiazole + H+ => Diphosphate + Thiamin monophosphate | cytosol | 2.5.1.3 | ERR1022301.contigs.RAST.CDS.1389 or ERR1022301.contigs.RAST.CDS.2429 | -
thiamine-phosphate kinase | ATP + Thiamin monophosphate => ADP + Thiamine diphosphate | cytosol | 2.7.4.16 | ERR1022301.contigs.RAST.CDS.589 | -
4-amino-2-methyl-5-phosphomethylpyrimidine synthetase | 5-amino-1-(5-phospho-D-ribosyl)imidazole + H2O + NAD+ => 4-Amino-2-methyl-5-phosphomethylpyrimidine + 2 Formate + 3 H+ + NADH | cytosol | - | - | -
hydroxyethylthiazole kinase | 4-Methyl-5-(2-hydroxyethyl)-thiazole + ATP => 4-Methyl-5-(2-phosphoethyl)-thiazole + ADP + H+ | cytosol | 2.7.1.50 | ERR1022301.contigs.RAST.CDS.1390 | -
thiazole phosphate synthesis | ATP + L-cysteine + 1-deoxy-D-xylulose 5-phosphate + L-tyrosine => 4-Hydroxy-benzyl alcohol + 4-Methyl-5-(2-phosphoethyl)-thiazole + L-alanine + AMP + CO2 + H2O + H+ + Diphosphate | cytosol | - | (ERR1022301.contigs.RAST.CDS.1402 or ERR1022301.contigs.RAST.CDS.1266) and unknown genes and ERR1022301.contigs.RAST.CDS.2427 and ERR1022301.contigs.RAST.CDS.907 and ERR1022301.contigs.RAST.CDS.908 | -
Thiamin Pyrophosphokinase (Ec 2.7.6.2) | ATP + Thiamin => AMP + H+ + Thiamine diphosphate | cytosol | 2.7.6.2 | ERR1022301.contigs.RAST.CDS.2450 | -

Genes: ERR1022301.contigs.RAST.CDS.1856, ERR1022301.contigs.RAST.CDS.1390, ERR1022301.contigs.RAST.CDS.1388, ERR1022301.contigs.RAST.CDS.1402, ERR1022301.contigs.RAST.CDS.1266, ERR1022301.contigs.RAST.CDS.2427, ERR1022301.contigs.RAST.CDS.907, ERR1022301.contigs.RAST.CDS.908, ERR1022301.contigs.RAST.CDS.2450, ERR1022301.contigs.RAST.CDS.589, ERR1022301.contigs.RAST.CDS.1389, ERR1022301.contigs.RAST.CDS.2429

Subsystem: Thiamine metabolism